Organism: Kalanchoe laxiflora
Source: PlantRegMap (part 3 of 3)
Method: promoter scan with the factor's binding motif, no further support

Genes with the motif in their promoter, continued:
Kaladp0011s0331, Kaladp0059s0060, Kaladp0250s0007, Kaladp0039s0100, Kaladp0197s0004, Kaladp0074s0055, Kaladp0024s0584, Kaladp0008s0656, Kaladp0007s0047, Kaladp0037s0157, Kaladp0086s0056, Kaladp0055s0466, Kaladp0011s0301, Kaladp0132s0002, Kaladp0059s0274, Kaladp1246s0023, Kaladp0079s0116, Kaladp0060s0210, Kaladp0040s0606, Kaladp0033s0289, Kaladp0087s0150, Kaladp0630s0034, Kaladp0054s0012, Kaladp0278s0038, Kaladp0034s0072,
Kaladp0036s0090, Kaladp0018s0215, Kaladp0098s0207, Kaladp0039s0589, Kaladp0065s0054, Kaladp0008s0893, Kaladp0094s0131, Kaladp0055s0321, Kaladp0064s0066, Kaladp0060s0232, Kaladp0047s0162, Kaladp1222s0007, Kaladp0071s0227, Kaladp0055s0380, Kaladp0055s0245, Kaladp0403s0002, Kaladp1310s0013, Kaladp0005s0068, Kaladp0050s0232, Kaladp0007s0004, Kaladp0039s0267, Kaladp0048s0710, Kaladp1322s0006, Kaladp0062s0112, Kaladp1221s0007,
Kaladp1324s0017, Kaladp0038s0127, Kaladp0039s0331, Kaladp0028s0096, Kaladp0076s0389, Kaladp0007s0091, Kaladp0008s0199, Kaladp0050s0315, Kaladp0101s0250, Kaladp0028s0061, Kaladp0021s0096, Kaladp0046s0180, Kaladp0024s0944, Kaladp0071s0112, Kaladp0045s0438, Kaladp0028s0049, Kaladp0053s0672, Kaladp0011s0163, Kaladp0056s0083, Kaladp0039s0633, Kaladp0058s0008, Kaladp0068s0208, Kaladp0062s0092, Kaladp0015s0161, Kaladp0058s0143,
Kaladp0032s0049, Kaladp0197s0005, Kaladp0047s0040, Kaladp0867s0008, Kaladp0048s0015, Kaladp0017s0018, Kaladp0058s0016, Kaladp0011s0421, Kaladp0046s0112, Kaladp0064s0134, Kaladp0018s0145, Kaladp0008s0716, Kaladp0053s0184, Kaladp0098s0047, Kaladp0033s0282, Kaladp0024s0765, Kaladp0095s0405, Kaladp0053s0385, Kaladp0046s0049, Kaladp0008s0476, Kaladp0018s0239, Kaladp0069s0023, Kaladp0114s0002, Kaladp0098s0160, Kaladp0032s0367,
Kaladp0080s0131, Kaladp0048s0797, Kaladp0979s0004, Kaladp0093s0005, Kaladp0039s0748, Kaladp0018s0178, Kaladp1319s0003, Kaladp0030s0077, Kaladp0011s0035, Kaladp0016s0190, Kaladp0011s1239, Kaladp0089s0054, Kaladp0091s0132, Kaladp0037s0431, Kaladp0538s0009, Kaladp0058s0561, Kaladp0440s0001, Kaladp0006s0107, Kaladp0152s0011, Kaladp0071s0007, Kaladp0008s0412, Kaladp0045s0508, Kaladp0515s0163, Kaladp0011s1216, Kaladp0069s0067,
Kaladp0024s0205, Kaladp0048s0532, Kaladp0045s0288, Kaladp0031s0161, Kaladp0055s0373, Kaladp0043s0261, Kaladp0039s0558, Kaladp0045s0043, Kaladp0050s0342, Kaladp0015s0128, Kaladp0032s0126, Kaladp0071s0431, Kaladp0062s0017, Kaladp0032s0004, Kaladp0666s0005, Kaladp0011s0650, Kaladp0045s0441, Kaladp0039s0139, Kaladp0082s0037, Kaladp0607s0050, Kaladp0083s0066, Kaladp0053s0631, Kaladp0068s0315, Kaladp0008s0440, Kaladp0085s0111,
Kaladp0011s0342, Kaladp0028s0097, Kaladp0039s0596, Kaladp1128s0005, Kaladp0003s0046, Kaladp0060s0035, Kaladp1077s0004, Kaladp0033s0031, Kaladp0063s0018, Kaladp0011s0142, Kaladp0334s0003, Kaladp0059s0034, Kaladp0050s0260, Kaladp0080s0144, Kaladp0011s0144, Kaladp0030s0059, Kaladp0070s0185, Kaladp0515s0145, Kaladp0076s0309, Kaladp0972s0007, Kaladp0048s0062, Kaladp0630s0010, Kaladp0039s0114, Kaladp0053s0685, Kaladp0079s0027,
Kaladp0093s0176, Kaladp0019s0042, Kaladp0058s0658, Kaladp0059s0150, Kaladp0728s0002, Kaladp0001s0166, Kaladp0060s0293, Kaladp0062s0173, Kaladp0018s0259, Kaladp0047s0039, Kaladp0055s0439, Kaladp0058s0638, Kaladp0577s0007, Kaladp0674s0128, Kaladp0050s0044, Kaladp0009s0025, Kaladp0061s0032, Kaladp0278s0039, Kaladp0095s0208, Kaladp0577s0006, Kaladp0093s0071, Kaladp0053s0693, Kaladp0009s0065, Kaladp0192s0041, Kaladp0278s0031,
Kaladp0058s0424, Kaladp0071s0359, Kaladp0791s0008, Kaladp0055s0385, Kaladp0045s0107, Kaladp0089s0107, Kaladp0037s0166, Kaladp0046s0312, Kaladp0048s0936, Kaladp0060s0204, Kaladp0059s0033, Kaladp0095s0697, Kaladp0068s0179, Kaladp1205s0003, Kaladp0092s0110, Kaladp0040s0692, Kaladp0018s0107, Kaladp0076s0121, Kaladp0008s0763, Kaladp0039s0459, Kaladp0071s0166, Kaladp0593s0001, Kaladp0008s0160, Kaladp0030s0152, Kaladp0038s0038,
Kaladp0020s0015, Kaladp0062s0241, Kaladp0003s0152, Kaladp0046s0297, Kaladp0081s0395, Kaladp0060s0184, Kaladp0087s0058, Kaladp0007s0012, Kaladp0058s0572, Kaladp0033s0056, Kaladp0824s0015, Kaladp0070s0082, Kaladp0015s0147, Kaladp0033s0027, Kaladp0082s0003, Kaladp0048s0545, Kaladp0095s0343, Kaladp0101s0234, Kaladp0674s0038, Kaladp1262s0010, Kaladp0047s0213, Kaladp0037s0201, Kaladp0041s0013, Kaladp0033s0192, Kaladp0033s0322,
Kaladp0059s0011, Kaladp0152s0014, Kaladp0095s0614, Kaladp0921s0002, Kaladp0268s0004, Kaladp0059s0013, Kaladp0068s0070, Kaladp1246s0022, Kaladp0080s0113, Kaladp0032s0268, Kaladp0039s0658, Kaladp0036s0120, Kaladp0016s0340, Kaladp0048s0014, Kaladp0082s0034, Kaladp0033s0245, Kaladp0033s0103, Kaladp0319s0003, Kaladp0016s0380, Kaladp0024s0729, Kaladp0081s0323, Kaladp0054s0035, Kaladp0038s0029, Kaladp0748s0049, Kaladp0009s0023,
Kaladp0024s0193, Kaladp0048s0954, Kaladp0045s0252, Kaladp0055s0421, Kaladp0008s0735, Kaladp0095s0242, Kaladp0095s0197, Kaladp0010s0058, Kaladp0019s0148, Kaladp0020s0089, Kaladp0011s0206, Kaladp0998s0003, Kaladp0089s0126, Kaladp0060s0400, Kaladp0074s0065, Kaladp0054s0066, Kaladp0016s0346, Kaladp0515s0128, Kaladp0058s0318, Kaladp0095s0687, Kaladp0045s0451, Kaladp0076s0033, Kaladp0058s0269, Kaladp0058s0312, Kaladp0021s0099,
Kaladp0055s0208, Kaladp0809s0072, Kaladp0016s0121, Kaladp0040s0239, Kaladp0003s0014, Kaladp0022s0188, Kaladp0958s0004, Kaladp0008s0198, Kaladp0024s0619, Kaladp0018s0080, Kaladp0018s0309, Kaladp0050s0100, Kaladp0607s0046, Kaladp0050s0088, Kaladp0040s0265, Kaladp0014s0034, Kaladp0878s0002, Kaladp0058s0076, Kaladp0039s0482, Kaladp0008s0387, Kaladp0178s0001, Kaladp0016s0049, Kaladp0015s0005, Kaladp0012s0054, Kaladp0906s0004,
Kaladp0040s0248, Kaladp0024s0223, Kaladp0476s0013, Kaladp0099s0124, Kaladp0094s0007, Kaladp0011s0378, Kaladp0067s0154, Kaladp0028s0025, Kaladp0039s0475, Kaladp0055s0234, Kaladp0050s0016, Kaladp0757s0001, Kaladp0060s0503, Kaladp0101s0081, Kaladp0039s0641, Kaladp0016s0171, Kaladp0095s0463, Kaladp0048s0081, Kaladp0079s0096, Kaladp0010s0089, Kaladp0008s0123, Kaladp0008s0865, Kaladp0064s0020, Kaladp0073s0067, Kaladp0059s0072,
Kaladp0059s0071, Kaladp0029s0143, Kaladp0998s0002, Kaladp0082s0082, Kaladp0066s0010, Kaladp0023s0087, Kaladp0071s0318, Kaladp0058s0284, Kaladp0022s0102, Kaladp0559s0003, Kaladp0747s0017, Kaladp0020s0115, Kaladp0878s0038, Kaladp0006s0009, Kaladp0013s0003, Kaladp0058s0035, Kaladp0079s0082, Kaladp0048s0404, Kaladp0024s0636, Kaladp0068s0002, Kaladp0037s0197, Kaladp0058s0200, Kaladp0076s0013, Kaladp0032s0242, Kaladp0022s0232,
Kaladp0550s0066, Kaladp0053s0536, Kaladp0060s0183, Kaladp0049s0037, Kaladp0009s0062, Kaladp0029s0014, Kaladp0040s0669, Kaladp0007s0051, Kaladp0022s0078, Kaladp0036s0057, Kaladp0016s0394, Kaladp0032s0179, Kaladp0042s0056, Kaladp0045s0356, Kaladp0208s0009, Kaladp0095s0102, Kaladp0096s0084, Kaladp0051s0034, Kaladp0098s0177, Kaladp0008s0749, Kaladp0001s0021, Kaladp0058s0370, Kaladp1006s0024, Kaladp0028s0023, Kaladp0010s0180,
Kaladp0084s0075, Kaladp0867s0040, Kaladp0060s0208, Kaladp0036s0025, Kaladp0012s0064, Kaladp0103s0030, Kaladp0016s0307, Kaladp0042s0123, Kaladp0809s0044, Kaladp0047s0234, Kaladp0053s0518, Kaladp0099s0125, Kaladp0048s0244, Kaladp0067s0116, Kaladp1316s0002, Kaladp0095s0797, Kaladp0043s0007, Kaladp0033s0033, Kaladp1222s0032, Kaladp0050s0015, Kaladp0036s0043, Kaladp0024s0097, Kaladp0048s0690, Kaladp0037s0419, Kaladp0008s0899,
Kaladp0064s0119, Kaladp0042s0284, Kaladp0047s0082, Kaladp0978s0001, Kaladp1006s0022, Kaladp0055s0315, Kaladp0060s0230, Kaladp0024s0754, Kaladp0072s0048, Kaladp0018s0170, Kaladp0032s0269, Kaladp0055s0298, Kaladp0008s0851, Kaladp0081s0305, Kaladp0068s0098, Kaladp0081s0155, Kaladp0038s0061, Kaladp0055s0299, Kaladp0060s0371, Kaladp0048s0500, Kaladp0914s0003, Kaladp0048s0130, Kaladp0058s0319, Kaladp0011s0236, Kaladp0002s0072,
Kaladp0040s0345, Kaladp0957s0001, Kaladp0001s0330, Kaladp0047s0064, Kaladp0087s0203, Kaladp0040s0059, Kaladp0048s0099, Kaladp0674s0079, Kaladp0152s0004, Kaladp0020s0094, Kaladp0809s0105, Kaladp0034s0145, Kaladp0048s0129, Kaladp0048s0796, Kaladp0037s0131, Kaladp0011s0843, Kaladp0019s0002, Kaladp0008s0464, Kaladp0029s0147, Kaladp0088s0013, Kaladp0050s0093, Kaladp0047s0191, Kaladp0043s0043, Kaladp0037s0423, Kaladp0047s0161,
Kaladp0007s0059, Kaladp0062s0105, Kaladp0101s0291, Kaladp0095s0066, Kaladp0088s0076, Kaladp0051s0054, Kaladp0550s0058, Kaladp0044s0014, Kaladp1303s0003, Kaladp0036s0268, Kaladp0032s0199, Kaladp0016s0084, Kaladp0045s0192, Kaladp0085s0121, Kaladp0748s0010, Kaladp0066s0101, Kaladp0018s0193, Kaladp0060s0200, Kaladp0608s0001, Kaladp0076s0287, Kaladp0008s0636, Kaladp0040s0284, Kaladp0091s0097, Kaladp0011s0702, Kaladp0045s0214,
Kaladp0045s0402, Kaladp0055s0556, Kaladp0055s0492, Kaladp0045s0270, Kaladp0021s0059, Kaladp0081s0042, Kaladp0060s0350, Kaladp0053s0036, Kaladp0008s0654, Kaladp0867s0043, Kaladp0011s1059, Kaladp0098s0172, Kaladp0095s0659, Kaladp0043s0098, Kaladp0040s0630, Kaladp0039s0171, Kaladp0092s0208, Kaladp0809s0102, Kaladp0074s0041, Kaladp0101s0069, Kaladp0008s0400, Kaladp0047s0164, Kaladp0055s0347, Kaladp0043s0161, Kaladp0008s0456,
Kaladp0442s0029, Kaladp0515s0056, Kaladp0041s0045, Kaladp0050s0218, Kaladp0024s0526, Kaladp0029s0030, Kaladp0008s0183, Kaladp0095s0185, Kaladp0081s0380, Kaladp0047s0025, Kaladp0034s0106, Kaladp0058s0327, Kaladp0048s0399, Kaladp0045s0538, Kaladp0076s0196, Kaladp0262s0009, Kaladp0036s0237, Kaladp0102s0058, Kaladp0039s0200, Kaladp0058s0283, Kaladp0031s0132, Kaladp0029s0089, Kaladp0039s0554, Kaladp0056s0107, Kaladp0048s0908,
Kaladp0666s0018, Kaladp0016s0115, Kaladp0036s0287, Kaladp0010s0203, Kaladp0030s0063, Kaladp0577s0003, Kaladp0037s0229, Kaladp0101s0164, Kaladp0069s0086, Kaladp1078s0002, Kaladp0055s0459, Kaladp0018s0317, Kaladp0082s0110, Kaladp0016s0224, Kaladp0101s0078, Kaladp0048s0063, Kaladp0255s0009, Kaladp0036s0096, Kaladp0076s0083, Kaladp0053s0457, Kaladp0071s0117, Kaladp1013s0003, Kaladp0045s0044, Kaladp0040s0261, Kaladp0043s0280,
Kaladp0055s0396, Kaladp0445s0001, Kaladp0808s0004, Kaladp0003s0065, Kaladp0055s0065, Kaladp0008s0814, Kaladp0047s0043, Kaladp0033s0124, Kaladp0016s0050, Kaladp0550s0024, Kaladp0043s0050, Kaladp0011s0452, Kaladp0062s0175, Kaladp0081s0006, Kaladp0008s0847, Kaladp0036s0304, Kaladp0254s0011, Kaladp0049s0010, Kaladp0029s0103, Kaladp0095s0846, Kaladp0016s0259, Kaladp0091s0135, Kaladp0001s0014, Kaladp0071s0367, Kaladp0095s0825,
Kaladp0964s0022, Kaladp0011s0242, Kaladp0039s0302, Kaladp0011s1318, Kaladp0037s0103, Kaladp0076s0383, Kaladp0051s0077, Kaladp0040s0323, Kaladp0049s0024, Kaladp0036s0134, Kaladp0003s0149, Kaladp0059s0043, Kaladp0872s0037, Kaladp0055s0462, Kaladp0060s0291, Kaladp0188s0001, Kaladp0886s0003, Kaladp1119s0002, Kaladp0068s0143, Kaladp0001s0005, Kaladp0072s0058, Kaladp0040s0623, Kaladp0133s0003, Kaladp1129s0048, Kaladp0037s0039,
Kaladp0087s0022, Kaladp0076s0420, Kaladp0060s0445, Kaladp0671s0017, Kaladp0016s0028, Kaladp0045s0282, Kaladp0674s0087, Kaladp0662s0004, Kaladp0055s0366, Kaladp0070s0032, Kaladp0024s0850, Kaladp0016s0194, Kaladp0064s0042, Kaladp0048s0073, Kaladp0058s0176, Kaladp0039s0465, Kaladp0063s0019, Kaladp0040s0553, Kaladp0061s0055, Kaladp0048s0389, Kaladp0060s0316, Kaladp0053s0382, Kaladp0011s0369, Kaladp0016s0260, Kaladp0009s0038,
Kaladp0101s0181, Kaladp0004s0021, Kaladp0058s0621, Kaladp0064s0021, Kaladp0011s0810, Kaladp0095s0098, Kaladp0102s0116, Kaladp0748s0014, Kaladp0008s0066, Kaladp0058s0048, Kaladp0029s0040, Kaladp0058s0232, Kaladp0868s0007, Kaladp0036s0289, Kaladp0060s0157, Kaladp0024s0985, Kaladp0058s0657, Kaladp0566s0004, Kaladp1141s0002, Kaladp0095s0018, Kaladp0009s0039, Kaladp0011s0394, Kaladp1192s0004, Kaladp0037s0499, Kaladp0076s0409,
Kaladp0001s0100, Kaladp1303s0002, Kaladp0076s0029, Kaladp0047s0148, Kaladp0011s0817, Kaladp0049s0038, Kaladp0008s0888, Kaladp0053s0350, Kaladp0044s0075, Kaladp0034s0149, Kaladp0045s0036, Kaladp0048s0486, Kaladp0964s0028, Kaladp0552s0001, Kaladp0048s0326, Kaladp0098s0273, Kaladp0087s0126, Kaladp0048s0517, Kaladp0043s0206, Kaladp0003s0088, Kaladp0058s0185, Kaladp0018s0119, Kaladp0037s0379, Kaladp0053s0289, Kaladp0058s0134,
Kaladp0062s0133, Kaladp0748s0024, Kaladp0018s0250, Kaladp0092s0087, Kaladp0071s0297, Kaladp0098s0206, Kaladp0045s0092, Kaladp1295s0004, Kaladp0096s0114, Kaladp0010s0206, Kaladp0080s0111, Kaladp0114s0010, Kaladp0042s0080, Kaladp0095s0314, Kaladp0096s0105, Kaladp0018s0280, Kaladp0018s0191, Kaladp0042s0137, Kaladp0037s0180, Kaladp0046s0242, Kaladp0055s0295, Kaladp0964s0001, Kaladp0099s0052, Kaladp0060s0319, Kaladp0081s0051,
Kaladp0036s0231, Kaladp0088s0037, Kaladp0080s0122, Kaladp0024s0290, Kaladp0016s0200, Kaladp0996s0008, Kaladp0008s0912, Kaladp0022s0074, Kaladp0084s0099, Kaladp0094s0058, Kaladp0061s0171, Kaladp0008s0673, Kaladp0042s0351, Kaladp0096s0056, Kaladp0020s0194, Kaladp0008s0660, Kaladp0037s0005, Kaladp0011s0797, Kaladp0058s0090, Kaladp0101s0079, Kaladp0058s0107, Kaladp0050s0205, Kaladp0095s0262, Kaladp0010s0167, Kaladp0081s0047,
Kaladp0022s0034, Kaladp0058s0393, Kaladp0053s0475, Kaladp0068s0288, Kaladp0039s0336, Kaladp0002s0112, Kaladp0067s0279, Kaladp0050s0019, Kaladp0061s0080, Kaladp0550s0010, Kaladp0048s0913, Kaladp0095s0267, Kaladp0015s0070, Kaladp0042s0105, Kaladp0418s0013, Kaladp0021s0075, Kaladp0010s0024, Kaladp0086s0035, Kaladp0693s0005, Kaladp0867s0025, Kaladp0035s0023, Kaladp0046s0285, Kaladp0008s0795, Kaladp0053s0106, Kaladp0053s0492,
Kaladp0031s0085, Kaladp0060s0092, Kaladp0092s0078, Kaladp0081s0250, Kaladp0071s0232, Kaladp0043s0178, Kaladp0053s0175, Kaladp0001s0269, Kaladp0010s0016, Kaladp0067s0174, Kaladp0024s0715, Kaladp0079s0193, Kaladp0092s0133, Kaladp0048s0550, Kaladp0055s0343, Kaladp0058s0545, Kaladp0101s0121, Kaladp0036s0066, Kaladp0058s0297, Kaladp0037s0208, Kaladp0033s0144, Kaladp0167s0003, Kaladp0877s0004, Kaladp0021s0065, Kaladp0060s0435,
Kaladp0514s0001, Kaladp0081s0202, Kaladp0076s0283, Kaladp0011s1036, Kaladp0033s0206, Kaladp0039s0662, Kaladp1000s0002, Kaladp0060s0174, Kaladp0036s0117, Kaladp0067s0097, Kaladp0091s0014, Kaladp0167s0010, Kaladp0070s0151, Kaladp0055s0091, Kaladp0172s0024, Kaladp0074s0077, Kaladp0011s0852, Kaladp0011s1153, Kaladp0092s0011, Kaladp0607s0025, Kaladp0022s0132, Kaladp0060s0259, Kaladp0056s0024, Kaladp0076s0030, Kaladp0027s0065,
Kaladp0080s0003, Kaladp0040s0228, Kaladp0053s0001, Kaladp0020s0009, Kaladp0101s0119, Kaladp0098s0204, Kaladp0096s0024, Kaladp0011s0588, Kaladp0046s0162, Kaladp0012s0040, Kaladp1222s0030, Kaladp0009s0007, Kaladp0012s0063, Kaladp0039s0365, Kaladp0515s0200, Kaladp0039s0169, Kaladp0035s0018, Kaladp0076s0245, Kaladp0057s0142, Kaladp0081s0102, Kaladp0013s0016, Kaladp0753s0002, Kaladp0024s0210, Kaladp0700s0001, Kaladp0091s0021,
Kaladp0060s0178, Kaladp0840s0009, Kaladp0024s0251, Kaladp0008s0658, Kaladp0042s0067, Kaladp0040s0237, Kaladp0040s0352, Kaladp0011s0067, Kaladp0086s0045, Kaladp0007s0064, Kaladp0085s0108, Kaladp0095s0205, Kaladp0095s0163, Kaladp0630s0068, Kaladp0015s0214, Kaladp0081s0132, Kaladp0024s0505, Kaladp0095s0053, Kaladp0092s0122, Kaladp0515s0181, Kaladp0001s0298, Kaladp0278s0035, Kaladp0001s0184, Kaladp0022s0018, Kaladp0095s0301,
Kaladp0068s0149, Kaladp0040s0389, Kaladp0001s0201, Kaladp0023s0086, Kaladp0055s0505, Kaladp0423s0006, Kaladp0008s0175, Kaladp0024s0999, Kaladp0008s0335, Kaladp0079s0063, Kaladp0011s1185, Kaladp0055s0401, Kaladp0024s0861, Kaladp0070s0188, Kaladp0053s0120, Kaladp0062s0134, Kaladp0032s0123, Kaladp0029s0108, Kaladp0840s0032, Kaladp0024s0012, Kaladp0550s0005, Kaladp0037s0057, Kaladp0255s0010, Kaladp0016s0112, Kaladp0008s0657,
Kaladp0055s0110, Kaladp0048s0355, Kaladp0045s0256, Kaladp0006s0090, Kaladp0039s0373, Kaladp0016s0136, Kaladp0010s0178, Kaladp0033s0304, Kaladp0043s0132, Kaladp0011s0612, Kaladp0442s0032, Kaladp0001s0023, Kaladp1324s0030, Kaladp0566s0005, Kaladp0011s0435, Kaladp0012s0039, Kaladp0095s0180, Kaladp0047s0034, Kaladp0087s0054, Kaladp0076s0370, Kaladp0037s0183, Kaladp0036s0142, Kaladp0036s0163, Kaladp0001s0159, Kaladp0011s0759,
Kaladp0016s0385, Kaladp0050s0099, Kaladp0040s0627, Kaladp0090s0045, Kaladp0058s0501, Kaladp0020s0140, Kaladp0040s0682, Kaladp0095s0392, Kaladp0011s0642, Kaladp0086s0022, Kaladp0062s0172, Kaladp0042s0111, Kaladp0427s0002, Kaladp0024s0272, Kaladp0071s0015, Kaladp0065s0050, Kaladp0059s0100, Kaladp0058s0166, Kaladp0674s0119, Kaladp0048s0490, Kaladp0914s0002, Kaladp0011s0354, Kaladp0009s0008, Kaladp0039s0669, Kaladp0034s0046,
Kaladp0062s0001, Kaladp0027s0040, Kaladp0008s0530, Kaladp0095s0832, Kaladp0040s0714, Kaladp0008s0631, Kaladp0050s0180, Kaladp0055s0304, Kaladp0009s0068, Kaladp0081s0373, Kaladp0071s0131, Kaladp0024s0917, Kaladp0913s0001, Kaladp0064s0032, Kaladp0037s0478, Kaladp0066s0094, Kaladp0048s0750, Kaladp0079s0123, Kaladp0070s0147, Kaladp0032s0198, Kaladp0092s0101, Kaladp0008s0223, Kaladp0515s0020, Kaladp0037s0357, Kaladp0068s0083,
Kaladp0039s0733, Kaladp0001s0264, Kaladp0045s0242, Kaladp0442s0015, Kaladp0022s0086, Kaladp0074s0042, Kaladp0024s0081, Kaladp0092s0205, Kaladp0036s0302, Kaladp0550s0022, Kaladp0068s0125, Kaladp0042s0192, Kaladp0045s0533, Kaladp0040s0710, Kaladp0011s0247, Kaladp0020s0078, Kaladp0081s0357, Kaladp0011s0353, Kaladp0034s0041, Kaladp0038s0094, Kaladp0793s0001, Kaladp0058s0366, Kaladp0040s0651, Kaladp0011s0339, Kaladp0053s0248,
Kaladp0043s0066, Kaladp0098s0274, Kaladp0011s0085, Kaladp0037s0061, Kaladp1262s0002, Kaladp0043s0273, Kaladp0101s0265, Kaladp0102s0028, Kaladp0616s0002, Kaladp0050s0055, Kaladp1006s0006, Kaladp0074s0053, Kaladp0011s1361, Kaladp0006s0128, Kaladp0071s0269, Kaladp0076s0036, Kaladp0009s0082, Kaladp0040s0325, Kaladp0050s0011, Kaladp0011s0424, Kaladp0015s0120, Kaladp0102s0126, Kaladp0059s0340, Kaladp0008s0473, Kaladp0076s0229,
Kaladp0070s0128, Kaladp0964s0029, Kaladp0058s0140, Kaladp0024s0356, Kaladp0053s0639, Kaladp0043s0115, Kaladp0024s0161, Kaladp0034s0019, Kaladp0050s0139, Kaladp0075s0042, Kaladp0070s0108, Kaladp0087s0141, Kaladp0091s0127, Kaladp0002s0079, Kaladp0002s0117, Kaladp0046s0206, Kaladp0076s0345, Kaladp0039s0427, Kaladp0016s0187, Kaladp0020s0106, Kaladp0008s0174, Kaladp0060s0172, Kaladp0062s0187, Kaladp0076s0214, Kaladp0011s0508,
Kaladp0033s0255, Kaladp0024s0534, Kaladp0024s0881, Kaladp0050s0121, Kaladp0024s0446, Kaladp1218s0002, Kaladp0002s0104, Kaladp0085s0075, Kaladp0047s0045, Kaladp0674s0054, Kaladp0024s0725, Kaladp0101s0048, Kaladp0008s0734, Kaladp0172s0034, Kaladp0100s0072, Kaladp0037s0420, Kaladp0370s0001, Kaladp0053s0089, Kaladp0040s0604, Kaladp1001s0006, Kaladp0045s0464, Kaladp0008s0336, Kaladp0042s0356, Kaladp0091s0015, Kaladp0025s0030,
Kaladp0076s0418, Kaladp0050s0060, Kaladp0042s0269, Kaladp0039s0734, Kaladp0032s0007, Kaladp0016s0301, Kaladp0101s0268, Kaladp0003s0165, Kaladp0003s0051, Kaladp0060s0457, Kaladp0046s0115, Kaladp0062s0217, Kaladp0059s0049, Kaladp0001s0035, Kaladp0058s0125, Kaladp0101s0295, Kaladp0079s0148, Kaladp0045s0088, Kaladp0043s0033, Kaladp0014s0006, Kaladp0053s0242, Kaladp0024s0644, Kaladp0048s0465, Kaladp0048s0975, Kaladp0034s0141,
Kaladp0020s0063, Kaladp0011s0959, Kaladp1324s0016, Kaladp0011s0723, Kaladp0048s0464, Kaladp0008s0668, Kaladp0008s0495, Kaladp0055s0154, Kaladp0034s0112, Kaladp0048s0093, Kaladp0016s0133, Kaladp0008s0397, Kaladp0093s0060, Kaladp0079s0022, Kaladp0011s0789, Kaladp0058s0017, Kaladp0011s1014, Kaladp0011s0487, Kaladp0058s0374, Kaladp0053s0265, Kaladp0095s0746, Kaladp0037s0505, Kaladp0033s0064, Kaladp0032s0256, Kaladp0034s0068,
Kaladp0019s0005, Kaladp0032s0173, Kaladp0061s0037, Kaladp0029s0159, Kaladp0024s0677, Kaladp0055s0181, Kaladp0058s0092, Kaladp0102s0150, Kaladp1040s0001, Kaladp0062s0201, Kaladp0266s0031, Kaladp0058s0231, Kaladp0020s0228, Kaladp0844s0010, Kaladp0545s0005, Kaladp0044s0010, Kaladp0037s0333, Kaladp0045s0121, Kaladp0011s1290, Kaladp0060s0168, Kaladp0068s0107, Kaladp0092s0079, Kaladp0095s0195, Kaladp0036s0294, Kaladp0018s0200,
Kaladp0011s0021, Kaladp0039s0684, Kaladp0395s0041, Kaladp0095s0305, Kaladp0042s0357, Kaladp0019s0150, Kaladp0972s0019, Kaladp0011s0543, Kaladp0040s0096, Kaladp0442s0028, Kaladp0067s0226, Kaladp0061s0017, Kaladp0053s0135, Kaladp0090s0087, Kaladp0037s0488, Kaladp0839s0005, Kaladp0020s0183, Kaladp0031s0096, Kaladp0064s0105, Kaladp0006s0008, Kaladp0071s0349, Kaladp0046s0290, Kaladp0043s0127, Kaladp0048s0432, Kaladp0012s0111,
Kaladp0068s0210, Kaladp0095s0584, Kaladp0674s0006, Kaladp0780s0001, Kaladp0024s0014, Kaladp0096s0030, Kaladp0076s0099, Kaladp0418s0031, Kaladp0024s0841, Kaladp0351s0027, Kaladp0033s0032, Kaladp0018s0123, Kaladp0071s0030, Kaladp0008s0785, Kaladp0047s0146, Kaladp0008s0043, Kaladp0011s0049, Kaladp0891s0004, Kaladp0010s0026, Kaladp0051s0030, Kaladp0072s0018, Kaladp0047s0062, Kaladp0071s0171, Kaladp0082s0044, Kaladp0066s0055,
Kaladp0008s0854, Kaladp0028s0069, Kaladp0002s0022, Kaladp0032s0322, Kaladp0067s0142, Kaladp0060s0343, Kaladp0042s0053, Kaladp0101s0092

Regulon: Kaladp0039s0495 targets
